# Biotin metabolism - Priestia megaterium QM B1551
KEGG pathway bmq00780
Organism: Priestia megaterium QM B1551 (Prokaryotes > Bacteria > Bacilli > Priestia)
Projected from a reference pathway through KEGG orthologs, so not all of it need apply to this organism.
Class: Metabolism > Metabolism of cofactors and vitamins

Pimeloyl-ACP biosynthesis, BioC-BioH pathway, malonyl-ACP => pimeloyl-ACP (module M00572, complete in this genome)
1) Malonyl-[acyl-carrier protein] => Malonyl-[acp] methyl ester. S-Adenosyl-L-methionine + Malonyl-[acyl-carrier protein] <=> S-Adenosyl-L-homocysteine + Malonyl-[acp] methyl ester (R09543, EC 2.1.1.197). Catalysed by malonyl-CoA O-methyltransferase: bioC (BMQ_3717).
2) Malonyl-[acp] methyl ester => 3-Ketoglutaryl-[acp] methyl ester. Malonyl-[acp] methyl ester + Malonyl-[acyl-carrier protein] <=> 3-Ketoglutaryl-[acp] methyl ester + CO2 + Acyl-carrier protein (R10115, EC 2.3.1.179). Catalysed by 3-oxoacyl-[acyl-carrier-protein] synthase II: fabF (BMQ_0696), BMQ_pBM50048, BMQ_pBM70119.
3) 3-Ketoglutaryl-[acp] methyl ester => 3-Hydroxyglutaryl-[acp] methyl ester. 3-Ketoglutaryl-[acp] methyl ester + NADPH + H+ <=> 3-Hydroxyglutaryl-[acp] methyl ester + NADP+ (R10116, EC 1.1.1.100). Catalysed by 3-oxoacyl-[acyl-carrier protein] reductase: fabG (BMQ_0638), BMQ_1310, BMQ_2020, BMQ_2187, BMQ_2717, fabG (BMQ_3461), fabG (BMQ_4125), fabG (BMQ_4221), BMQ_pBM50052, BMQ_pBM70107.
4) 3-Hydroxyglutaryl-[acp] methyl ester => Enoylglutaryl-[acp] methyl ester. 3-Hydroxyglutaryl-[acp] methyl ester <=> Enoylglutaryl-[acp] methyl ester + H2O (R10117, EC 4.2.1.59). Catalysed by 3-hydroxyacyl-[acyl-carrier-protein] dehydratase: fabZ (BMQ_2453), fabZ (BMQ_5137), BMQ_pBM50050.
5) Enoylglutaryl-[acp] methyl ester => Glutaryl-[acp] methyl ester. Enoylglutaryl-[acp] methyl ester + NADPH + H+ <=> Glutaryl-[acp] methyl ester + NADP+ (R10118, EC 1.3.1.10). Catalysed by enoyl-[acyl-carrier protein] reductase I: fabI (BMQ_3348).
6) Glutaryl-[acp] methyl ester => 3-Ketopimeloyl-[acp] methyl ester. Glutaryl-[acp] methyl ester + Malonyl-[acyl-carrier protein] <=> 3-Ketopimeloyl-[acp] methyl ester + CO2 + Acyl-carrier protein (R10119, EC 2.3.1.179). Catalysed by 3-oxoacyl-[acyl-carrier-protein] synthase II: fabF, BMQ_pBM50048, BMQ_pBM70119.
7) 3-Ketopimeloyl-[acp] methyl ester => 3-Hydroxypimeloyl-[acp] methyl ester. 3-Ketopimeloyl-[acp] methyl ester + NADPH + H+ <=> 3-Hydroxypimeloyl-[acp] methyl ester + NADP+ (R10120, EC 1.1.1.100). Catalysed by 3-oxoacyl-[acyl-carrier protein] reductase: fabG, BMQ_1310, BMQ_2020, BMQ_2187, BMQ_2717, BMQ_pBM50052, BMQ_pBM70107.
8) 3-Hydroxypimeloyl-[acp] methyl ester => Enoylpimeloyl-[acp] methyl ester. 3-Hydroxypimeloyl-[acp] methyl ester <=> Enoylpimeloyl-[acp] methyl ester + H2O (R10121, EC 4.2.1.59). Catalysed by 3-hydroxyacyl-[acyl-carrier-protein] dehydratase: fabZ, BMQ_pBM50050.
9) Enoylpimeloyl-[acp] methyl ester => Pimeloyl-[acyl-carrier protein] methyl ester. Enoylpimeloyl-[acp] methyl ester + NADPH + H+ <=> Pimeloyl-[acyl-carrier protein] methyl ester + NADP+ (R10122, EC 1.3.1.10). Catalysed by enoyl-[acyl-carrier protein] reductase I: fabI.
10) Pimeloyl-[acyl-carrier protein] methyl ester => Pimeloyl-[acyl-carrier protein]. Pimeloyl-[acyl-carrier protein] methyl ester + H2O <=> Pimeloyl-[acyl-carrier protein] + Methanol (R09725, EC 3.1.1.85). Catalysed by pimeloyl-[acyl-carrier protein] methyl ester esterase: bioH (BMQ_3716).

Biotin biosynthesis, pimeloyl-ACP/CoA => biotin (module M00123, complete in this genome)
1) Pimeloyl-[acyl-carrier protein] => 8-Amino-7-oxononanoate. Pimeloyl-[acyl-carrier protein] + L-Alanine <=> 8-Amino-7-oxononanoate + Acyl-carrier protein + CO2 (R10124, EC 2.3.1.47). Catalysed by 8-amino-7-oxononanoate synthase: bioF (BMQ_3715).
2) New starting compound: Pimeloyl-CoA => 8-Amino-7-oxononanoate. Pimeloyl-CoA + L-Alanine <=> 8-Amino-7-oxononanoate + CoA + CO2 (R03210, EC 2.3.1.47). Catalysed by 8-amino-7-oxononanoate synthase: bioF.
3) 8-Amino-7-oxononanoate => 7,8-Diaminononanoate. S-Adenosyl-L-methionine + 8-Amino-7-oxononanoate <=> S-Adenosyl-4-methylthio-2-oxobutanoate + 7,8-Diaminononanoate (R03231, EC 2.6.1.62). Catalysed by adenosylmethionine---8-amino-7-oxononanoate aminotransferase: bioA (BMQ_0830).
4) 7,8-Diaminononanoate => Dethiobiotin. ATP + 7,8-Diaminononanoate + CO2 <=> ADP + Orthophosphate + Dethiobiotin (R03182, EC 6.3.3.3). Catalysed by dethiobiotin synthetase: bioD (BMQ_0829).
5) Dethiobiotin => Biotin. Dethiobiotin + Sulfur donor + 2 S-Adenosyl-L-methionine + 2 e- + 2 H+ <=> Biotin + 2 L-Methionine + 2 5'-Deoxyadenosine (R01078, EC 2.8.1.6). Catalysed by biotin synthase: bioB (BMQ_0458).

Further reactions
* 8-Amino-7-(carboxyamino)nonanoate => Dethiobiotin. 8-Amino-7-(carboxyamino)nonanoate + ATP <=> Dethiobiotin + ADP + Orthophosphate (R12934, EC 6.3.3.3). Catalysed by dethiobiotin synthetase: bioD.
* Biotin => Biotinyl-5'-AMP. ATP + Biotin <=> Diphosphate + Biotinyl-5'-AMP (R01074, EC 6.3.4.15). Catalysed by BirA family transcriptional regulator, biotin operon repressor / biotin---[acetyl-CoA-carboxylase] ligase: birA (BMQ_1389).
* Biotinyl-5'-AMP => Holo-[carboxylase]. Biotinyl-5'-AMP + Apo-[carboxylase] <=> AMP + Holo-[carboxylase] (R05145, EC 6.3.4.15). Catalysed by BirA family transcriptional regulator, biotin operon repressor / biotin---[acetyl-CoA-carboxylase] ligase: birA.

Modules complete in this genome
* Biotin biosynthesis, pimeloyl-ACP/CoA => biotin (M00123)
* Pimeloyl-ACP biosynthesis, BioC-BioH pathway, malonyl-ACP => pimeloyl-ACP (M00572)
